A KEGG organism pathway
Organism: Thioclava electrotropha (Prokaryotes > Bacteria > Alphaproteobacteria > Thioclava)
The steps and any description are KEGG's general ones. This genome's genes are matched to them by orthology.

## Reactions
  Perillyl aldehyde => Perillic acid. Perillyl aldehyde + H2O + NAD+ <=> Perillic acid + NADH + H+ (R06366, EC 1.2.1.3). Catalysed by aldehyde dehydrogenase (NAD+): AKL02_001860, AKL02_006145, AKL02_014110, AKL02_018940.

## Other genes on the map
  AKL02_016150: alpha/beta hydrolase

This pathway is Limonene and pinene degradation - Thioclava electrotropha.
KEGG pathway tec00903
Class: Metabolism > Metabolism of terpenoids and polyketides
